4-hydroxyphenylpyruvate biosynthesis

Organism: Zea mays CML333
Source: MaizeGDB_E2P2_CML333 E2P2 pathway table (computationally predicted pathway/genome database)

Identifier: PWY-5886
Synonyms: 4-hydroxyphenylpyruvic acid biosynthesis
Pathway class: Aromatic Compound Biosynthesis
Evidence in the reference record: computational

Summary (from the reference record of this pathway):
The conversion of L-tyrosine to 3-(4-hydroxyphenyl)pyruvate by an aminotransferase is a common reaction, found in most organisms. In some organisms it is part of degradative pathways (as in L-tyrosine degradation I) while in others it is part of biosynthetic pathways (as in plastoquinol-9 biosynthesis I). 3-(4-hydroxyphenyl)pyruvate is an central precursor, which is used for the synthesis of primary metabolites such as plastoquinone-9 and vitamin E, both important quinones found in all oxygenic photosynthetic organisms, as well as secondary metabolites, such as rosmarinate.

Reactions in order:
1. L-tyrosine + 2-oxoglutarate <=> 3-(4-hydroxyphenyl)pyruvate + L-glutamate (EC 2.6.1.1, 2.6.1.57, 2.6.1.5, 2.6.1.27; TYROSINE-AMINOTRANSFERASE-RXN)
   enzyme: aspartate transaminase, encoded by Zm00026ab122320, Zm00026ab123000, Zm00026ab137810, Zm00026ab284940, Zm00026ab286340, Zm00026ab339910, Zm00026ab340250

Genes (7): Zm00026ab122320, Zm00026ab123000, Zm00026ab137810, Zm00026ab284940, Zm00026ab286340, Zm00026ab339910, Zm00026ab340250
